EMBL GEMs Nitrosomonas ureae Nm10: Glyoxylate and dicarboxylate metabolism
Organism: Nitrosomonas ureae Nm10
3 reactions and 4 genes.
The model file names no subsystems; reactions are grouped by the subsystem or pathway that their identifiers have in BiGG, VMH, KEGG or MetaCyc, so a group may be only a fragment of its pathway.

- Glycolate + O2 → Glyoxylate + Hydrogen peroxide in the cytosol. Glycolate oxidase (EC 1.1.3.15), encoded by WP_062559167.1 and WP_062559168.1 and WP_062559169.1.
- Glyoxylate + H2O + NAD+ → 2 H+ + NADH + Oxalate in the cytosol. Glyoxylate oxidase, encoded by WP_062558662.1.
- Glyoxylate + L-Serine ⇌ Glycine + Hydroxypyruvate in the cytosol. Serine-glyoxilate aminotransferase (EC 2.6.1.45), no gene assigned.